Organism: Thermaerobacter subterraneus DSM 13965. Proteins placed by automatic annotation (unreviewed entries).

Sub-pathway: L-leucine from 3-methyl-2-oxobutanoate
Step 2 of 4: 3-isopropylmalate dehydratase (EC 4.2.1.33). Genes: leuC (ThesuDRAFT_01083, K6P2N3), leuD (ThesuDRAFT_01082, K6Q2R5)
  (2R,3S)-3-isopropylmalate = (2S)-2-isopropylmalate [RHEA:32287]
Step 3 of 4: 3-isopropylmalate dehydrogenase (EC 1.1.1.85). Genes: leuB (ThesuDRAFT_01081, K6Q2A3)
  (2R,3S)-3-isopropylmalate + NAD(+) = 4-methyl-2-oxopentanoate + CO2 + NADH [RHEA:32271]
Step 4 of 4: branched-chain-amino-acid transaminase (EC 2.6.1.42). Genes: ilvE (ThesuDRAFT_00716, K6Q1I7)
  L-isoleucine + 2-oxoglutarate = (S)-3-methyl-2-oxopentanoate + L-glutamate [RHEA:24801]
  L-valine + 2-oxoglutarate = 3-methyl-2-oxobutanoate + L-glutamate [RHEA:24813]
  L-leucine + 2-oxoglutarate = 4-methyl-2-oxopentanoate + L-glutamate [RHEA:18321]

Pathway: L-leucine biosynthesis (amino-acid biosynthesis) in Thermaerobacter subterraneus DSM 13965.
